# beta-Alanine metabolism - Planococcus shixiaomingii
KEGG pathway pshx00410
Organism: Planococcus shixiaomingii (Prokaryotes > Bacteria > Bacilli > Planococcus)
The steps and any description are KEGG's general ones. This genome's genes are matched to them by orthology.
Only part of this genome's gene assignments is listed here.
Class: Metabolism > Metabolism of other amino acids

## Reactions
* Propanoyl-CoA <=> Propenoyl-CoA. Electron-transferring flavoprotein + Propanoyl-CoA <=> Reduced electron-transferring flavoprotein + Propenoyl-CoA (R04432, EC 1.3.8.1). Catalysed by butyryl-CoA dehydrogenase: QWY21_15700.
* 3-Oxopropanoate => Acetyl-CoA. 3-Oxopropanoate + CoA + NAD+ <=> Acetyl-CoA + CO2 + NADH + H+ (R00705, EC 1.2.1.18, 1.2.1.27). Catalysed by malonate-semialdehyde dehydrogenase (acetylating) / methylmalonate-semialdehyde dehydrogenase: QWY21_17330.
* 3-Oxopropanoate => Acetyl-CoA. 3-Oxopropanoate + CoA + NADP+ <=> Acetyl-CoA + CO2 + NADPH + H+ (R00706, EC 1.2.1.18). Catalysed by malonate-semialdehyde dehydrogenase (acetylating) / methylmalonate-semialdehyde dehydrogenase: QWY21_17330.
* beta-Alanine => Pantothenate. ATP + (R)-Pantoate + beta-Alanine <=> AMP + Diphosphate + Pantothenate (R02473, EC 6.3.2.1). Catalysed by pantoate--beta-alanine ligase: panC (QWY21_11790).
* L-Aspartate => beta-Alanine. L-Aspartate <=> beta-Alanine + CO2 (R00489, EC 4.1.1.11). Catalysed by aspartate 1-decarboxylase: panD (QWY21_11785).
* 3-Ureidopropionate <=> beta-Alanine. 3-Ureidopropionate + H2O <=> beta-Alanine + CO2 + Ammonia (R00905, EC 3.5.1.6). Catalysed by beta-ureidopropionase / N-carbamoyl-L-amino-acid hydrolase: QWY21_14100.
* 3-Aminopropanal => beta-Alanine. 3-Aminopropanal + NAD+ + H2O <=> beta-Alanine + NADH + H+ (R00904, EC 1.2.1.3). Catalysed by aldehyde dehydrogenase (NAD+): QWY21_13620.
* 4-Aminobutyraldehyde => 4-Aminobutanoate. 4-Aminobutyraldehyde + NAD+ + H2O <=> 4-Aminobutanoate + NADH + H+ (R02549, EC 1.2.1.3). Catalysed by aldehyde dehydrogenase (NAD+): QWY21_13620.
